FMN biosynthesis in Grantiella picta

Class: Cofactor biosynthesis. Proteins placed by automatic annotation (unreviewed entries).

Sub-pathway: FMN from riboflavin (ATP route)
Step 1 of 1: riboflavin kinase (EC 2.7.1.26). Genes: Rfk (GRAPIC_R05055, A0A7K6E154)
  riboflavin + ATP = FMN + ADP + H(+) [RHEA:14357]
